L-tryptophan biosynthesis in Henriciella barbarensis

Class: Amino-acid biosynthesis. Proteins placed by automatic annotation (unreviewed entries).

Sub-pathway: L-tryptophan from chorismate
Step 1 of 5: anthranilate synthase (EC 4.1.3.27). Genes: trpE (D1224_00965, A0A399R9N3)
  chorismate + L-glutamine = anthranilate + pyruvate + L-glutamate + H(+) [RHEA:21732]
Step 2 of 5: anthranilate phosphoribosyltransferase (EC 2.4.2.18). Genes: trpD (D1224_00980, A0A399R976)
  N-(5-phospho-beta-D-ribosyl)anthranilate + diphosphate = 5-phospho-alpha-D-ribose 1-diphosphate + anthranilate [RHEA:11768]
Step 3 of 5: phosphoribosylanthranilate isomerase (EC 5.3.1.24). Genes: trpF (D1224_07125, A0A399QYL9)
  N-(5-phospho-beta-D-ribosyl)anthranilate = 1-(2-carboxyphenylamino)-1-deoxy-D-ribulose 5-phosphate [RHEA:21540]
Step 4 of 5: indole-3-glycerol-phosphate synthase (EC 4.1.1.48). Genes: trpC (D1224_00985, A0A399R605)
  1-(2-carboxyphenylamino)-1-deoxy-D-ribulose 5-phosphate + H(+) = (1S,2R)-1-C-(indol-3-yl)glycerol 3-phosphate + CO2 + H2O [RHEA:23476]
Step 5 of 5: tryptophan synthase (EC 4.2.1.20). Genes: trpA (D1224_07110, A0A399R2C4), trpB (D1224_07120, A0A399R3C1)
  (1S,2R)-1-C-(indol-3-yl)glycerol 3-phosphate + L-serine = D-glyceraldehyde 3-phosphate + L-tryptophan + H2O [RHEA:10532]
